Organism: Pontibacillus marinus BH030004 = DSM 16465. Proteins placed by automatic annotation (unreviewed entries).

Sub-pathway: protein N(6)-(lipoyl)lysine from lipoate
Step 1 of 2: lipoate--protein ligase (EC 6.3.1.20). Genes: N783_04455 (A0A0A5FWC6)
  L-lysyl-[lipoyl-carrier protein] + (R)-lipoate + ATP = N(6)-[(R)-lipoyl]-L-lysyl-[lipoyl-carrier protein] + AMP + diphosphate + H(+) [RHEA:49288]

Pathway: protein lipoylation via exogenous pathway (protein modification) in Pontibacillus marinus BH030004 = DSM 16465.
